Pathway: Sulfur relay system - Pseudomonas veronii
KEGG pathway pvr04122
Organism: Pseudomonas veronii (Prokaryotes > Bacteria > other Gammaproteobacteria > Pseudomonas)
The steps and any description are KEGG's general ones. This genome's genes are matched to them by orthology.
Class: Genetic Information Processing > Folding, sorting and degradation

[Interactions and regulation (reference wiring, genes placed by orthology)]
- PverR02_10185 [iscS]/PverR02_25665 [iscS] activates PverR02_29650 [TST]/PverR02_02565 [TST].
- PverR02_10185 [iscS]/PverR02_25665 [iscS] activates PverR02_07870 [tusA]/PverR02_07505 [tusA].
- PverR02_07870 [tusA]/PverR02_07505 [tusA] activates PverR02_19285 [tusD].
- PverR02_19285 [tusD] activates PverR02_19290 [tusC] and PverR02_19300 [tusE].
- PverR02_19300 [tusE] activates PverR02_19395 [mnmA] by binding.
- PverR02_05255 [moaD] binds PverR02_03955 [moeB]/PverR02_23490 [moeZR].
- PverR02_05255 [moaD] activates PverR02_05260 [MOCS2B].
- PverR02_10185 [iscS]/PverR02_25665 [iscS] activates PverR02_03955 [moeB]/PverR02_23490 [moeZR].
- PverR02_19295 [tusB] activates PverR02_19290 [tusC].
- PverR02_10185 [iscS]/PverR02_25665 [iscS] activates PverR02_01780 [thiI].

[Genes]
- PverR02_10185: IscS subfamily cysteine desulfurase [K04487; EC 2.8.1.7]
- PverR02_25665: IscS subfamily cysteine desulfurase [K04487; EC 2.8.1.7]
- PverR02_29650: sulfurtransferase [K01011; EC 2.8.1.1, 2.8.1.2]
- PverR02_02565: thiosulfate sulfurtransferase [K01011; EC 2.8.1.1, 2.8.1.2]
- PverR02_07870: sulfurtransferase TusA [K04085; EC 2.8.1.-]
- PverR02_07505: response regulator SirA [K04085; EC 2.8.1.-]
- PverR02_19295: sulfur relay protein DsrH [K07237]
- PverR02_19290: sulfurtransferase TusC [K07236]
- PverR02_19285: sulfurtransferase TusD [K07235; EC 2.8.1.-]
- PverR02_19300: sulfurtransferase TusE [K11179; EC 2.8.1.-]
- PverR02_19395: tRNA 2-thiouridine(34) synthase MnmA [K00566; EC 2.8.1.13]
- PverR02_05260: molybdenum cofactor biosynthesis protein MoaE [K03635; EC 2.8.1.12]
- PverR02_01010: hypothetical protein [K03639; EC 4.1.99.22]
- PverR02_18440: cyclic pyranopterin phosphate synthase MoaA [K03639; EC 4.1.99.22]
- PverR02_23850: radical SAM protein [K03639; EC 4.1.99.22]
- PverR02_05255: molybdopterin synthase sulfur carrier subunit [K03636]
- PverR02_03955: molybdopterin-synthase adenylyltransferase MoeB [K21029; EC 2.7.7.80]
- PverR02_23490: sulfurylase [K21147; EC 2.7.7.80, 2.7.7.-, 2.8.1.11, 2.8.1.-]
- PverR02_05250: molybdenum cofactor biosynthesis protein C [K03637; EC 4.6.1.17]
- PverR02_09050: molybdenum cofactor biosynthesis protein B [K03638; EC 2.7.7.75]
- PverR02_18135: molybdenum cofactor biosynthesis protein B [K03638; EC 2.7.7.75]
- PverR02_01780: tRNA 4-thiouridine(8) synthase ThiI [K03151; EC 2.8.1.4]
- PverR02_29595: sulfur carrier protein ThiS [K03154]
